RNA polymerase - Kalymmatonema gypsitolerans
KEGG pathway scys03020
Organism: Kalymmatonema gypsitolerans (Prokaryotes > Bacteria > Cyanobacteriota > Kalymmatonema)
Genes are placed on KEGG's reference pathway by orthology. The organism may not use every step.
Only part of this genome's gene assignments is listed here.
Class: Genetic Information Processing > Transcription

Genes:
* NIES4073_54170: hypothetical protein [K03060; EC 2.7.7.6]
